Protoheme biosynthesis in Rhodobacter aestuarii

Class: Porphyrin-containing compound metabolism. Proteins placed by automatic annotation (unreviewed entries).

Sub-pathway: protoheme from protoporphyrin-IX
Step 1 of 1: protoporphyrin ferrochelatase (EC 4.98.1.1); coproporphyrin ferrochelatase (EC 4.99.1.9). Genes: hemH (SAMN05421580_11418, A0A1N7Q8L9)
  heme b + 2 H(+) = protoporphyrin IX + Fe(2+) [RHEA:22584]
  Fe-coproporphyrin III + 2 H(+) = coproporphyrin III + Fe(2+) [RHEA:49572]
